AGORA2 Microbacterium paraoxydans 77MFTsu3 2: Purine catabolism
Organism: Microbacterium paraoxydans 77MFTsu3 2
12 reactions and 11 genes.
Reactions are grouped by the subsystem they have in other AGORA2 strains.

reaction | equation | compartment | EC | gene rule | PMID
5AIZCDC: 5aizc decarboxylase | 5-amino-1-(5-phospho-D-ribosyl)imidazole-4-carboxylate + proton → 5-amino-1-(5-phospho-D-ribosyl)imidazole + Carbon dioxide | cytoplasm | 4.1.1.21 | (g.29982.CDS.3160 and g.29982.CDS.3077) or g.29982.CDS.3160 or g.29982.CDS.3077 | -
ADA: Adenosine Deaminase | Adenosine + Water + proton → Inosine + Ammonium | cytoplasm | 3.5.4.4 | g.29982.CDS.2312 or g.29982.CDS.3485 | -
PUNP5: Purine-Nucleoside Phosphorylase (Inosine) | Inosine + hydrogenphosphate ⇌ Hypoxanthine + alpha-D-Ribose 1-phosphate | cytoplasm | 2.4.2.1, 2.4.2.15 | g.29982.CDS.3154 | -
PUNP6: Purine-Nucleoside Phosphorylase (Deoxyinosine) | Deoxyinosine + hydrogenphosphate ⇌ 2-Deoxy-D-ribose 1-phosphate + Hypoxanthine | cytoplasm | 2.4.2.1, 2.4.2.4 | g.29982.CDS.3154 | -
PUNP2: Purine-Nucleoside Phosphorylase (Deoxyadenosine) | 2-deoxyadenosine + hydrogenphosphate ⇌ 2-Deoxy-D-ribose 1-phosphate + Adenine | cytoplasm | 2.4.2.1 | g.29982.CDS.3154 | -
PUNP4: Purine-Nucleoside Phosphorylase (Deoxyguanosine) | Deoxyguanosine + hydrogenphosphate ⇌ 2-Deoxy-D-ribose 1-phosphate + Guanine | cytoplasm | 2.4.2.1, 2.4.2.4 | g.29982.CDS.3154 | -
GUAD: Guanine Deaminase | Guanine + Water + proton → Ammonium + Xanthine | cytoplasm | 3.5.4.3 | g.29982.CDS.2312 or g.29982.CDS.3485 | -
XPPTr: Xanthine phosphoribosyltransferase, reversible | Diphosphate + Xanthosine 5-phosphate ⇌ 5-Phospho-alpha-D-ribose 1-diphosphate + Xanthine | cytoplasm | 2.4.2.22, 2.4.2.8 | g.29982.CDS.404 or g.29982.CDS.3273 | -
PUNP3: Purine-Nucleoside Phosphorylase (Guanosine) | Guanosine + hydrogenphosphate ⇌ Guanine + alpha-D-Ribose 1-phosphate | cytoplasm | 2.4.2.1, 2.4.2.15 | g.29982.CDS.3154 | -
ADNUC: adenosine hydrolase | Adenosine + Water → Adenine + D-ribose | cytoplasm | 3.2.2.8 | g.29982.CDS.3453 | -
NTD11: 5-Nucleotidase (IMP) | Water + IMP → Inosine + hydrogenphosphate | cytoplasm | 3.1.3.5, 3.1.3.99 | g.29982.CDS.1488 or g.29982.CDS.3100 | -
URDGLYAH: Ureidoglycine aminohydrolase | Water + Ureidoglycine ⇌ Ammonium + (-)-Ureidoglycolate | cytoplasm | 3.5.3.26 | g.29982.CDS.945 | -

Genes: g.29982.CDS.3160, g.29982.CDS.3077, g.29982.CDS.2312, g.29982.CDS.3485, g.29982.CDS.3453, g.29982.CDS.1488, g.29982.CDS.3100, g.29982.CDS.3154, g.29982.CDS.945, g.29982.CDS.404, g.29982.CDS.3273